Cell wall polysaccharide biosynthesis in Mycolicibacterium obuense

Class: Cell wall biogenesis. Proteins placed by automatic annotation (unreviewed entries).

Other members. Genes: WN67_13350 (A0A0M2JWR5)
